MapMan bin: Amino acid metabolism > biosynthesis > aspartate family > asparagine > glutamine-dependent asparagine synthetase
Species: Galdieria sulphuraria
Database: MapMan bin assignment (Mercator4 X4, Ensembl Plants 39)
Identifier: 4.1.2.1.1
Parent bin: Amino acid metabolism > biosynthesis > aspartate family > asparagine

Genes assigned to this bin (1):
- Gasu_31420 (asparagine synthase (glutamine-hydrolyzing))
